AGORA2 Arcobacter butzleri ED 1, a genome-scale metabolic model of Arcobacter butzleri ED 1: subsystems with one or two reactions

Plant polysaccharide degradation
1. UDP-apiose:apigenin 7-O-beta-D-glucoside 2-O-beta-D-apiofuranosyltransferase
   Apigenin 7-O-beta-D-glucoside + UDP-apiose <-> Apigenin 7-O-[beta-D-apiosyl-(1->2)-beta-D-glucoside] + H+ + UDP  (cytosol)
   Genes: ABED_RS01105

Fatty acid oxidation
1. Acetyl Coenzyme A Acp Transacylase, EC 2.3.1.38
   acyl carrier protein + Acetyl-CoA <-> Acetyl-ACP + CoA  (cytosol)
   Genes: ABED_RS09585 and ABED_RS01430
2. Palmitoyl-CoA:retinol O-acyltransferase
   O2 + Palmitoyl-CoA (n-C16:0CoA) + All-trans-Retinol -> Retinyl Palmitate + CoA + H2O  (cytosol)
   Genes: WP_014468251.1 or ABED_RS02380

Nucleotide salvage pathway
1. Adenine Phosphoribosyltransferase, EC 2.4.2.7, 2.4.2.8
   Adenine + 5-Phospho-alpha-D-ribose 1-diphosphate -> AMP + Diphosphate  (cytosol)
   Genes: WP_014468398.1 or ABED_RS03320

Transport, extracellular
1. Benzamide diffusion extracellular to periplasm
   Benzamide [extracellular space] <-> Benzamide [periplasm]

C5-branched dibasic acid metabolism
1. (3S)-citryl-CoA oxaloacetate-lyase (acetyl-CoA-forming)
   (3S)-Citryl-CoA <-> Acetyl-CoA + H+ + Oxaloacetate  (cytosol)
   Genes: ABED_RS01285

Benzoate degradation
1. 4-carboxymuconolactone decarboxylase, EC 4.1.1.44
   2-Carboxy-2,5-dihydro-5-oxofuran-2-acetate + H+ -> 5-Oxo-4,5-dihydrofuran-2-acetate + CO2  (cytosol)
   Genes: WP_014468479.1

Toluene degradation
1. 4-Carboxymethyl-4-methylbut-2-en-1,4-olide methylmutase
   4-Methylmuconolactone <-> 3-Methylmuconolactone  (cytosol)
   Genes: WP_012147878.1

Squalene and cholesterol synthesis
1. Diphosphomevalonate Decarboxylase, Cytosol
   (R)-5-Diphosphomevalonate + ATP -> ADP + CO2 + Isopentenyl diphosphate + phosphate  (cytosol)
   Genes: WP_014469164.1
2. (2E,6E)-farnesyl-diphosphate diphosphate-lyase(alpha-farnesene-forming)
   Farnesyl diphosphate <-> alpha-Farnesene + Diphosphate  (cytosol)
   Genes: ABED_RS07630 or WP_014469065.1

Methane metabolism
1. alpha,beta-Dihydroxyethyl-TPP:formaldehyde glycolaldehydetransferase
   alpha,beta-Dihydroxyethyl-ThDP + formaldehyde <-> glycerone + H+ + Thiamine diphosphate  (cytosol)
   Genes: WP_014469400.1
2. D-Xylulose-5-phosphate:formaldehyde glycolaldehydetransferase
   formaldehyde + D-xylulose 5-phosphate(2-) <-> glycerone + Glyceraldehyde 3-phosphate  (cytosol)
   Genes: WP_014469400.1

Nitrogen metabolism
1. Ferredoxin--nitrite reductase (EC 1.7.7.1)
   6 Oxidized ferredoxin + 4 H2O + 2 Ammonium <-> 6 Reduced ferredoxin + 4 H+ + 2 Nitrite  (cytosol)
   Genes: WP_014469323.1

Ascorbate and aldarate metabolism
1. galactarate dehydratase, EC 4.2.1.42
   D-Galactarate -> 5-Dehydro-4-deoxy-D-glucarate + H2O  (cytosol)
   Genes: WP_014469195.1 or ABED_RS08405 or WP_014468396.1

tRNA Charging
1. glutamyl-tRNA reductase, EC 1.2.1.70
   L-Glutamyl-tRNA(Glu) + H+ + NADPH -> L-Glutamate 1-semialdehyde + NADP+ + tRNA (Glu)  (cytosol)
   Genes: WP_014468172.1 or ABED_RS01850
2. Glutamyl-tRNA synthetase, EC 6.1.1.17
   ATP + L-glutamate + tRNA (Glu) -> AMP + L-Glutamyl-tRNA(Glu) + Diphosphate  (cytosol)
   Genes: ABED_RS00290

Geraniol degradation
1. geranoyl-CoA:carbon-dioxide ligase (ADP-forming)
   ATP + cis-Geranyl-CoA + Bicarbonate <-> ADP + H+ + Isohexenyl-glutaconyl-CoA + phosphate  (cytosol)
   Genes: ABED_RS03315
2. geranial:NAD+ oxidoreductase
   H2O + NAD+ + trans-Citral <-> Geranic acid + 2 H+ + NADH  (cytosol)
   Genes: WP_014469166.1 or ABED_RS08255

Biosynthesis of siderophore group nonribosomal peptides
1. isochorismatase, EC 3.3.2.1
   H2O + Isochorismate -> 2,3-Dihydro-2,3-dihydroxybenzoate + Pyruvate  (cytosol)
   Genes: WP_014468087.1 or ABED_RS01275 or ABED_RS01360

Taurine and hypotaurine metabolism
1. 3-Sulfoalanine Carboxy-Lyase, EC 4.1.1.15, 4.1.1.29
   L-cysteate(1-) + H+ -> CO2 + Taurine  (cytosol)
   Genes: WP_014468603.1 or ABED_RS04650
2. L-arginine:taurine amidinotransferase
   L-arginine + Taurine <-> Ornithine + Taurocyamine  (cytosol)
   Genes: ABED_RS01080 or WP_014468057.1

Histone phosphorylation
1. [Protein]-L-serine epimerase
   Protein serine <-> [Protein]-D-serine  (cytosol)
   Genes: WP_014468104.1 or ABED_RS01385
2. ATP:protein-L-histidine N(pi)-phosphotransferase
   ATP + Protein histidine -> ADP + H+ + Protein N-pros-phosphohistidine  (cytosol)
   Genes: WP_014468253.1 or WP_014468250.1 or ABED_RS02395 or ABED_RS02375 or WP_004510564.1 or ABED_RS02385

Limonene and pinene degradation
1. cis-2-Methyl-5-isopropylhexa-2,5-dienal dehydrogenase
   cis-2-Methyl-5-isopropylhexa-2,5-dienal + H2O + NAD+ <-> cis-2-Methyl-5-isopropylhexa-2,5-dienoic acid + 2 H+ + NADH  (cytosol)
   Genes: WP_014469166.1 or ABED_RS08255
2. trans-2-Methyl-5-isopropylhexa-2,5-dienal dehydrogenase
   H2O + NAD+ + trans-2-Methyl-5-isopropylhexa-2,5-dienal <-> 2 H+ + NADH + trans-2-Methyl-5-isopropylhexa-2,5-dienoic acid  (cytosol)
   Genes: ABED_RS08255 or WP_014469166.1

Naphthalene degradation
1. Spore photoproduct lyase (EC 4.1.99.-)
   2-Methylnaphthalene + Fumarate -> Naphthyl-2-methyl-succinic acid  (cytosol)
   Genes: WP_014468731.1 or WP_014468784.1

Cyanoamino acid metabolism
1. (Z)-phenylacetaldehyde-oxime hydro-lyase
   (Z)-Phenylacetaldehyde oxime <-> Benzyl cyanide + H2O  (cytosol)
   Genes: WP_014468448.1 or ABED_RS03745

CoA catabolism
1. (R)-Pantetheine Amidohydrolase, EC 3.5.1.92
   H2O + pantetheine -> cysteaminium + (R)-Pantothenate  (cytosol)
   Genes: WP_014469559.1 or WP_014469558.1
2. ATP:Pantothenate 4-Phosphotransferase, EC 2.7.1.33
   N-[(R)-pantothenoyl]-L-cysteinate + ATP <-> N-((R)-4-Phosphopantothenoyl)-L-cysteine + ADP + H+  (cytosol)
   Genes: WP_014468125.1

Oxidative phosphorylation
1. Inorganic Diphosphatase, EC 3.6.1.1
   H2O + Diphosphate -> H+ + 2 phosphate  (cytosol)
   Genes: WP_004509809.1 or ABED_RS07470

Phosphonate and phosphinate metabolism
1. Phosphonoacetate phosphonohydrolase
   H2O + Phosphonoacetate <-> Acetate + phosphate  (cytosol)
   Genes: WP_014468090.1

Others
1. NADPH protein-disulfide oxidoreductase
   NADP+ + Protein dithiol <-> H+ + NADPH + Protein disulfide  (cytosol)
   Genes: ABED_RS10195
2. Peptide-methionine thioredoxin-disulfide S-oxidoreductase
   H2O + Peptide-L-methionine + Oxidized thioredoxin <-> Peptide-L-methionine (R)-S-oxide + Reduced thioredoxin  (cytosol)
   Genes: ABED_RS07720

Lipoate metabolism
1. RE1944, EC 2.3.1.65
   ATP + Lipoate <-> lipoyl-AMP(1-) + Diphosphate  (cytosol)
   Genes: ABED_RS06975

Carbon fixation in photosynthetic organisms
1. Sedoheptulose 1,7-bisphosphate 1-phosphohydrolase
   H2O + Sedoheptulose 1,7-bisphosphate -> phosphate + Sedoheptulose 7-phosphate  (cytosol)
   Genes: ABED_RS08815

Starch and sucrose metabolism
1. Sucrose:sucrose 1F-beta-D-fructosyltransferase
   2 Sucrose <-> 1F-beta-D-Fructosylsucrose + D-glucose  (cytosol)
   Genes: WP_014468493.1

Isoquinoline alkaloid biosynthesis
1. S-Adenosyl-L-methionine:unsaturated-phospholipid methyltransferase
   S-Adenosyl-L-methionine + Phospholipid olefinic fatty acid <-> S-Adenosyl-L-homocysteine + H+ + Phospholipid methylene fatty acid  (cytosol)
   Genes: ABED_RS02035

Bile acid synthesis
1. Alcohol Dehydrogenase Bile Acid Biosynthesis
   NAD+ + 5beta-cholestane-3alpha,7alpha,26-triol <-> H+ + NADH + 3alpha,7alpha-dihydroxy-5beta-cholestan-26-al  (cytosol)
   Genes: WP_014468372.1 or ABED_RS03730

Sphingolipid metabolism
1. S-Adenosyl-L-Methionine:Methylethanolamine Phosphate N-Methyltransferase, EC 2.1.1.103
   N-methylethanolaminium phosphate(1-) + S-Adenosyl-L-methionine <-> Phosphodimethylethanolamine + S-Adenosyl-L-homocysteine + 2 H+  (cytosol)
   Genes: WP_014468159.1
2. S-Adenosyl-L-Methionine:Phosphodimethylethanolamine N-Methyltransferase, EC 2.1.1.103
   Phosphodimethylethanolamine + S-Adenosyl-L-methionine <-> S-Adenosyl-L-homocysteine + choline phosphate(1-)  (cytosol)
   Genes: WP_014468159.1